A KEGG organism pathway
Organism: Agromyces mangrovi Wang et al. 2018 (Prokaryotes > Bacteria > Actinomycetota > Agromyces)
Projected from a reference pathway through KEGG orthologs, so not all of it need apply to this organism.

Reactions
* di-trans,poly-cis-Undecaprenyl diphosphate => di-trans,poly-cis-Undecaprenyl phosphate. di-trans,poly-cis-Undecaprenyl diphosphate + H2O <=> di-trans,poly-cis-Undecaprenyl phosphate + Orthophosphate (R05627, EC 3.6.1.27). Catalysed by undecaprenyl-diphosphatase: uppP2 (GCM10025877_33180).
* UDP-N-acetyl-D-glucosamine + di-trans,poly-cis-Undecaprenyl phosphate => N-Acetyl-alpha-D-glucosaminyl-diphospho-ditrans,octacis-undecaprenol. UDP-N-acetyl-D-glucosamine + di-trans,poly-cis-Undecaprenyl phosphate <=> N-Acetyl-alpha-D-glucosaminyl-diphospho-ditrans,octacis-undecaprenol + UMP (R12859, EC 2.7.8.33). Catalysed by UDP-GlcNAc:undecaprenyl-phosphate/decaprenyl-phosphate GlcNAc-1-phosphate transferase: GCM10025877_28320.

Name of this pathway: Teichoic acid biosynthesis - Agromyces mangrovi Wang et al. 2018
KEGG pathway amav00552
Class: Metabolism > Glycan biosynthesis and metabolism
